Carbohydrate metabolism > starch metabolism
Tripterygium wilfordii, MapMan bin assignment (PLAZA 5.0)

Identifier: 3.2
Parent bin: Carbohydrate metabolism
Child terms with annotated genes: Carbohydrate metabolism > starch metabolism > granule initiation (3); Carbohydrate metabolism > starch metabolism > biosynthesis (24); Carbohydrate metabolism > starch metabolism > degradation (27)

Carbohydrate metabolism > starch metabolism > granule initiation (3):
- TWI75G0114
- TWI34G1016
- TWI75G1656

Carbohydrate metabolism > starch metabolism > biosynthesis (24):
TWI15G0026, TWI12G1074, TWI59G0008, TWI38G1833, TWI77G0257, TWI36G0898, TWI56G0979, TWI32G0103, TWI12G1367, TWI53G1911, TWI73G1282, TWI15G0744, TWI12G0831, TWI79G0492, TWI63G0257, TWI31G0538, TWI60G0161, TWI38G1719, TWI39G1060, TWI39G0833, TWI32G1029, TWI75G1377, TWI09G1637, TWI36G1361

Carbohydrate metabolism > starch metabolism > degradation (27):
- TWI09G0036
- TWI14G0690
- TWI15G0799
- TWI18G0188
- TWI31G1416
- TWI32G0185
- TWI36G0356
- TWI36G1237
- TWI36G1575
- TWI36G1755
- TWI38G1180
- TWI53G0812
- TWI53G0819
- TWI53G1580
- TWI56G0632
- TWI56G0787
- TWI56G0860
- TWI56G1107
- TWI56G1381
- TWI60G0995
- TWI73G0089
- TWI73G0237
- TWI74G0513
- TWI75G1447
- TWI75G1868
- TWI77G0813
- TWI81G0700
